A KEGG organism pathway
Organism: Actinoplanes sichuanensis (Prokaryotes > Bacteria > Actinomycetota > Actinoplanes)
Genes are placed on KEGG's reference pathway by orthology. The organism may not use every step.

Reaction sequence 1
1) L-Aspartate => 4-Phospho-L-aspartate. ATP + L-Aspartate <=> ADP + 4-Phospho-L-aspartate (R00480, EC 2.7.2.4). Catalysed by aspartate kinase: Q0Z83_091250.
2) 4-Phospho-L-aspartate => L-Aspartate 4-semialdehyde. L-Aspartate 4-semialdehyde + Orthophosphate + NADP+ <=> 4-Phospho-L-aspartate + NADPH + H+ (R02291, EC 1.2.1.11). Catalysed by aspartate-semialdehyde dehydrogenase: Q0Z83_091260, Q0Z83_074250.
3) L-Aspartate 4-semialdehyde => (2S,4S)-4-Hydroxy-2,3,4,5-tetrahydrodipicolinate. L-Aspartate 4-semialdehyde + Pyruvate <=> (2S,4S)-4-Hydroxy-2,3,4,5-tetrahydrodipicolinate + H2O (R10147, EC 4.3.3.7). Catalysed by 4-hydroxy-tetrahydrodipicolinate synthase: dapA_2 (Q0Z83_100570), dapA_1 (Q0Z83_014220), Q0Z83_030890.
4) (2S,4S)-4-Hydroxy-2,3,4,5-tetrahydrodipicolinate => 2,3,4,5-Tetrahydrodipicolinate. 2,3,4,5-Tetrahydrodipicolinate + NAD+ + H2O <=> (2S,4S)-4-Hydroxy-2,3,4,5-tetrahydrodipicolinate + NADH + H+ (R04198, EC 1.17.1.8). Catalysed by 4-hydroxy-tetrahydrodipicolinate reductase: dapB_2 (Q0Z83_100530), dapB_1 (Q0Z83_043250). Alternatively: 2,3,4,5-Tetrahydrodipicolinate + NADP+ + H2O <=> (2S,4S)-4-Hydroxy-2,3,4,5-tetrahydrodipicolinate + NADPH + H+ (R04199, EC 1.17.1.8). Catalysed by 4-hydroxy-tetrahydrodipicolinate reductase: dapB_2, dapB_1.
5) 2,3,4,5-Tetrahydrodipicolinate => N-Succinyl-2-L-amino-6-oxoheptanedioate. Succinyl-CoA + 2,3,4,5-Tetrahydrodipicolinate + H2O <=> CoA + N-Succinyl-2-L-amino-6-oxoheptanedioate (R04365, EC 2.3.1.117). Catalysed by 2,3,4,5-tetrahydropyridine-2,6-dicarboxylate N-succinyltransferase: dapD (Q0Z83_096340).
6) N-Succinyl-2-L-amino-6-oxoheptanedioate <=> N-Succinyl-LL-2,6-diaminoheptanedioate. N-Succinyl-LL-2,6-diaminoheptanedioate + 2-Oxoglutarate <=> N-Succinyl-2-L-amino-6-oxoheptanedioate + L-Glutamate (R04475, EC 2.6.1.17). Catalysed by acetylornithine/N-succinyldiaminopimelate aminotransferase: Q0Z83_108410; N-succinyldiaminopimelate aminotransferase: Q0Z83_081430.
7) N-Succinyl-LL-2,6-diaminoheptanedioate => LL-2,6-Diaminoheptanedioate. N-Succinyl-LL-2,6-diaminoheptanedioate + H2O <=> Succinate + LL-2,6-Diaminoheptanedioate (R02734, EC 3.5.1.18). Catalysed by succinyl-diaminopimelate desuccinylase: dapE_1 (Q0Z83_096350), dapE_2 (Q0Z83_108460), Q0Z83_062470.
8) LL-2,6-Diaminoheptanedioate <=> meso-2,6-Diaminoheptanedioate (R02735, EC 5.1.1.7). Catalysed by diaminopimelate epimerase: dapF (Q0Z83_101040).
9) meso-2,6-Diaminoheptanedioate => L-Lysine. meso-2,6-Diaminoheptanedioate <=> L-Lysine + CO2 (R00451, EC 4.1.1.20). Catalysed by diaminopimelate decarboxylase: lysA (Q0Z83_097660), Q0Z83_048290, Q0Z83_066790.

Further reactions
* 2-Oxoadipate <=> L-2-Aminoadipate. L-2-Aminoadipate + 2-Oxoglutarate <=> 2-Oxoadipate + L-Glutamate (R01939, EC 2.6.1.39). Catalysed by 2-aminoadipate transaminase: Q0Z83_088300, Q0Z83_089290.
* meso-2,6-Diaminoheptanedioate => UDP-N-acetylmuramoyl-L-alanyl-gamma-D-glutamyl-meso-2,6-diaminopimelate. ATP + UDP-N-acetylmuramoyl-L-alanyl-D-glutamate + meso-2,6-Diaminoheptanedioate <=> ADP + Orthophosphate + UDP-N-acetylmuramoyl-L-alanyl-gamma-D-glutamyl-meso-2,6-diaminopimelate (R02788, EC 6.3.2.13). Catalysed by UDP-N-acetylmuramoyl-L-alanyl-D-glutamate--2,6-diaminopimelate ligase: Q0Z83_072090.
* UDP-N-acetylmuramoyl-L-alanyl-gamma-D-glutamyl-meso-2,6-diaminopimelate => UDP-N-acetylmuramoyl-L-alanyl-D-glutamyl-6-carboxy-L-lysyl-D-alanyl-D-alanine. ATP + UDP-N-acetylmuramoyl-L-alanyl-gamma-D-glutamyl-meso-2,6-diaminopimelate + D-Alanyl-D-alanine <=> ADP + Orthophosphate + UDP-N-acetylmuramoyl-L-alanyl-D-glutamyl-6-carboxy-L-lysyl-D-alanyl-D-alanine (R04617, EC 6.3.2.10). Catalysed by UDP-N-acetylmuramoyl-tripeptide--D-alanyl-D-alanine ligase: Q0Z83_072080.
* L-Homoserine <=> L-Aspartate 4-semialdehyde. L-Homoserine + NAD+ <=> L-Aspartate 4-semialdehyde + NADH + H+ (R01773, EC 1.1.1.3). Catalysed by homoserine dehydrogenase: Q0Z83_097670.
* L-Homoserine <=> L-Aspartate 4-semialdehyde. L-Homoserine + NADP+ <=> L-Aspartate 4-semialdehyde + NADPH + H+ (R01775, EC 1.1.1.3). Catalysed by homoserine dehydrogenase: Q0Z83_097670.

Name of this pathway: Lysine biosynthesis - Actinoplanes sichuanensis
KEGG pathway asic00300
Class: Metabolism > Amino acid metabolism

Modules complete in this genome
* Lysine biosynthesis, succinyl-DAP pathway, aspartate => lysine (M00016)
